Pathway: Phenylalanine metabolism - Methanocaldococcus infernus
KEGG pathway mif00360
Organism: Methanocaldococcus infernus (Prokaryotes > Archaea > Methanobacteriota > Methanocaldococcus)
Derived from the reference map by orthology, which does not show that the pathway is active here.
Class: Metabolism > Amino acid metabolism

[Reactions]
Phenylpyruvate <=> L-Phenylalanine. L-Phenylalanine + 2-Oxoglutarate <=> Phenylpyruvate + L-Glutamate (R00694, EC 2.6.1.1, 2.6.1.9). Catalysed by aspartate aminotransferase: Metin_0592; histidinol-phosphate aminotransferase: Metin_0521.
